Heme O biosynthesis in Arundinibacter roseus

Class: Porphyrin-containing compound metabolism. Proteins placed by automatic annotation (unreviewed entries).

Sub-pathway: heme O from protoheme
Step 1 of 1: heme o synthase (EC 2.5.1.141). Genes: cyoE (EZE20_15320, A0A4R4K7Q8)
  heme b + (2E,6E)-farnesyl diphosphate + H2O = Fe(II)-heme o + diphosphate [RHEA:28070]
